Pathway: Riboflavin metabolism - Paraburkholderia tropica
KEGG pathway ptro00740
Organism: Paraburkholderia tropica (Prokaryotes > Bacteria > Betaproteobacteria > Paraburkholderia)
Genes are placed on KEGG's reference pathway by orthology. The organism may not use every step.
Class: Metabolism > Metabolism of cofactors and vitamins

[Riboflavin biosynthesis, plants and bacteria, GTP => riboflavin/FMN/FAD (module M00125, partly present)]
Step 1: GTP => 2,5-Diamino-6-(5-phospho-D-ribosylamino)pyrimidin-4(3H)-one. GTP + 4 H2O <=> Formate + 2,5-Diamino-6-(5-phospho-D-ribosylamino)pyrimidin-4(3H)-one + 2 Orthophosphate (R00425, EC 3.5.4.25). Catalysed by GTP cyclohydrolase II: ribA (G5S35_18610); 3,4-dihydroxy 2-butanone 4-phosphate synthase / GTP cyclohydrolase II: ribB (G5S35_10995).
Step 2: 2,5-Diamino-6-(5-phospho-D-ribosylamino)pyrimidin-4(3H)-one => 5-Amino-6-(5'-phosphoribosylamino)uracil. 2,5-Diamino-6-(5-phospho-D-ribosylamino)pyrimidin-4(3H)-one + H2O <=> 5-Amino-6-(5'-phosphoribosylamino)uracil + Ammonia (R03459, EC 3.5.4.26). Catalysed by diaminohydroxyphosphoribosylaminopyrimidine deaminase / 5-amino-6-(5-phosphoribosylamino)uracil reductase: ribD (G5S35_10970).
Step 3: 5-Amino-6-(5'-phosphoribosylamino)uracil => 5-Amino-6-(5'-phospho-D-ribitylamino)uracil. 5-Amino-6-(5'-phospho-D-ribitylamino)uracil + NADP+ <=> 5-Amino-6-(5'-phosphoribosylamino)uracil + NADPH + H+ (R03458, EC 1.1.1.193). Catalysed by diaminohydroxyphosphoribosylaminopyrimidine deaminase / 5-amino-6-(5-phosphoribosylamino)uracil reductase: ribD.
Step 4: 5-Amino-6-(5'-phospho-D-ribitylamino)uracil => 5-Amino-6-(1-D-ribitylamino)uracil. Reaction R07280. No gene is listed for this step.
Step 5: New starting compound: D-Ribulose 5-phosphate => L-3,4-Dihydroxybutan-2-one 4-phosphate. D-Ribulose 5-phosphate <=> L-3,4-Dihydroxybutan-2-one 4-phosphate + Formate (R07281, EC 4.1.99.12). Catalysed by 3,4-dihydroxy 2-butanone 4-phosphate synthase: ribB (G5S35_12040), ribB (G5S35_30985); 3,4-dihydroxy 2-butanone 4-phosphate synthase / GTP cyclohydrolase II: ribB.
Step 6: 5-Amino-6-(1-D-ribitylamino)uracil + L-3,4-Dihydroxybutan-2-one 4-phosphate => 6,7-Dimethyl-8-(D-ribityl)lumazine. 5-Amino-6-(1-D-ribitylamino)uracil + L-3,4-Dihydroxybutan-2-one 4-phosphate <=> 6,7-Dimethyl-8-(D-ribityl)lumazine + 2 H2O + Orthophosphate (R04457, EC 2.5.1.78). Catalysed by 6,7-dimethyl-8-ribityllumazine synthase: G5S35_11000, G5S35_24915.
Step 7: 6,7-Dimethyl-8-(D-ribityl)lumazine => Riboflavin. 2 6,7-Dimethyl-8-(D-ribityl)lumazine <=> Riboflavin + 5-Amino-6-(1-D-ribitylamino)uracil (R00066, EC 2.5.1.9). Catalysed by riboflavin synthase: G5S35_10975.
Step 8: Riboflavin => FMN. ATP + Riboflavin <=> ADP + FMN (R00549, EC 2.7.1.26). Catalysed by riboflavin kinase / FMN adenylyltransferase: G5S35_11205.
Step 9: FMN => FAD. ATP + FMN <=> Diphosphate + FAD (R00161, EC 2.7.7.2). Catalysed by riboflavin kinase / FMN adenylyltransferase: G5S35_11205.

[Further reactions]
FMN => Riboflavin. FMN + H2O <=> Riboflavin + Orthophosphate (R00548, EC 3.1.3.2). Catalysed by acid phosphatase: G5S35_09320.
FMN => Reduced FMN. Reduced FMN + NAD+ <=> FMN + NADH + H+ (R05705, EC 1.5.1.36). Catalysed by flavin-dependent trigonelline monooxygenase, reductase component: G5S35_25775, G5S35_25835.
Reduced FMN => Dimethylbenzimidazole. Reduced FMN + Oxygen <=> Dimethylbenzimidazole + D-Erythrose 4-phosphate + H2O (R09083, EC 1.13.11.79). Catalysed by 5,6-dimethylbenzimidazole synthase: bluB (G5S35_18565).
Dimethylallyl phosphate + Reduced FMN => Prenylated FMNH2. Dimethylallyl phosphate + Reduced FMN <=> Prenylated FMNH2 + Orthophosphate (R11225, EC 2.5.1.129). Catalysed by flavin prenyltransferase: G5S35_12870, G5S35_30215, G5S35_35050.
FMN => Reduced FMN. Reduced FMN + NADP+ <=> FMN + NADPH + H+ (R05706, EC 1.5.1.38). Catalysed by FMN reductase: G5S35_19750.
FAD => FADH2. FADH2 + NAD+ <=> FAD + NADH + H+ (R09748, EC 1.5.1.36). Catalysed by flavin-dependent trigonelline monooxygenase, reductase component: G5S35_25775, G5S35_25835.
Dimethylallyl diphosphate => Dimethylallyl phosphate. Dimethylallyl diphosphate + H2O <=> Dimethylallyl phosphate + Orthophosphate (R12896, EC 3.6.1.-). Catalysed by ADP-ribose diphosphatase: G5S35_04905.

[Compounds on the reference map, across all species]
FAD; GTP; FMN; D-Ribulose 5-phosphate; Dimethylallyl diphosphate; Riboflavin; Ribitol; Reduced riboflavin; 5-Amino-6-(5'-phosphoribosylamino)uracil; 2,5-Diamino-6-(5-phospho-D-ribosylamino)pyrimidin-4(3H)-one; FADH2; Prenol; Lumichrome; Reduced FMN; Dimethylbenzimidazole; 6,7-Dimethyl-8-(D-ribityl)lumazine; 5-Amino-6-(5'-phospho-D-ribitylamino)uracil; 5-Amino-6-(1-D-ribitylamino)uracil; 7-Hydroxy-6-methyl-8-ribityllumazine; L-3,4-Dihydroxybutan-2-one 4-phosphate; 2-Amino-5-formylamino-6-(5-phospho-D-ribosylamino)pyrimidin-4(3H)-one; 2,5-Diamino-6-(5-phospho-D-ribitylamino)pyrimidin-4(3H)-one; Dimethylallyl phosphate; Prenylated FMNH2

[Related pathways]
Pentose phosphate pathway; Pentose and glucuronate interconversions; Purine metabolism; Porphyrin metabolism; Terpenoid backbone biosynthesis
